Fatty acid biosynthesis in Colletotrichum trifolii

Class: Lipid metabolism. Proteins placed by automatic annotation (unreviewed entries).

Member: very-long-chain (3R)-3-hydroxyacyl-CoA dehydratase (EC 4.2.1.134). Genes: CTRI78_v003794 (A0A4R8RR40), CTRI78_v001218 (A0A4V3HXT5)
  a very-long-chain (3R)-3-hydroxyacyl-CoA = a very-long-chain (2E)-enoyl-CoA + H2O [RHEA:45812]
Member: very-long-chain 3-oxoacyl-CoA reductase (EC 1.1.1.330). Genes: CTRI78_v011455 (A0A4V3HSG8)
  a very-long-chain (3R)-3-hydroxyacyl-CoA + NADP(+) = a very-long-chain 3-oxoacyl-CoA + NADPH + H(+) [RHEA:48680]
